L-homocysteine biosynthesis in Faucicola osloensis

Class: Amino-acid biosynthesis. Proteins placed by automatic annotation (unreviewed entries).

Sub-pathway: L-homocysteine from S-adenosyl-L-homocysteine
Step 1 of 1: adenosylhomocysteinase (EC 3.13.2.1). Genes: ahcY (NCTC10465_01458, A0A378QA04)
  S-adenosyl-L-homocysteine + H2O = L-homocysteine + adenosine [RHEA:21708]
